NADH dehydrogenase in Paludibaculum fermentans P105

Genome GCF_015277775.1 (Acidobacteriota); 14 of 15 orthologous groups present.

- NuoB, NADH:ubiquinone oxidoreductase 20 kD subunit (chain B) or related Fe-S oxidoreductase (COG0377; EC 7.1.1.2): IRI77_RS31005 (WP_194448828.1, 187 aa), IRI77_RS31060 (WP_194448838.1, 186 aa)
- NuoD, NADH:ubiquinone oxidoreductase 49 kD subunit (chain D) (COG0649; EC 7.1.1.2): IRI77_RS20730 (WP_194446933.1, 411 aa), IRI77_RS20910 (WP_194446965.1, 369 aa)
- NuoK, NADH:ubiquinone oxidoreductase subunit 11 or 4L (chain K) (COG0713; EC 7.1.1.2): IRI77_RS20700 (WP_194446927.1, 110 aa), IRI77_RS20895 (WP_267239320.1, 103 aa)
- NuoA, NADH:ubiquinone oxidoreductase subunit 3 (chain A) (COG0838; EC 7.1.1.2): IRI77_RS20740 (WP_194446935.1, 132 aa), IRI77_RS30340 (WP_194448702.1, 118 aa)
- NuoJ, NADH:ubiquinone oxidoreductase subunit 6 (chain J) (COG0839; EC 7.1.1.2): IRI77_RS20705 (WP_194446928.1, 164 aa), IRI77_RS20900 (WP_194446963.1, 168 aa)
- NuoC, NADH:ubiquinone oxidoreductase 27 kD subunit (chain C) (COG0852; EC 7.1.1.2): IRI77_RS20735 (WP_194446934.1, 162 aa), IRI77_RS20915 (WP_228486238.1, 235 aa)
- NuoH, NADH:ubiquinone oxidoreductase subunit 1 (chain H) (COG1005; EC 7.1.1.2): IRI77_RS20710 (WP_194446929.1, 398 aa), IRI77_RS20875 (WP_194446959.1, 396 aa)
- NuoN, NADH:ubiquinone oxidoreductase subunit 2 (chain N) (COG1007; EC 7.1.1.2): IRI77_RS20685 (WP_228486233.1, 489 aa), IRI77_RS20880 (WP_194446960.1, 489 aa)
- NuoM, NADH:ubiquinone oxidoreductase subunit 4 (chain M) (COG1008; EC 7.1.1.2): IRI77_RS18850 (WP_194446588.1, 518 aa), IRI77_RS20690 (WP_194446925.1, 504 aa), IRI77_RS20885 (WP_194446961.1, 513 aa)
- NuoL, Membrane H+-translocase/NADH:ubiquinone oxidoreductase subunit 5 (chain L)/Multisubunit Na+/H+ antiporter, MnhA subunit (COG1009; EC 7.1.1.2): IRI77_RS20695 (WP_194446926.1, 617 aa), IRI77_RS20890 (WP_194446962.1, 676 aa)
- NuoG, NADH dehydrogenase/NADH:ubiquinone oxidoreductase 75 kD subunit (chain G) (COG1034; EC 7.1.1.2): IRI77_RS00840 (WP_194450203.1, 244 aa), IRI77_RS20715 (WP_194446930.1, 693 aa)
- NuoI, Formate hydrogenlyase subunit 6/NADH:ubiquinone oxidoreductase 23 kD subunit (chain I) (COG1143; EC 7.1.1.2): IRI77_RS15560 (WP_194452960.1, 644 aa), IRI77_RS20905 (WP_194446964.1, 151 aa), IRI77_RS30365 (WP_194448707.1, 169 aa)
- NuoF, NADH:ubiquinone oxidoreductase, NADH-binding 51 kD subunit (chain F) (COG1894; EC 7.1.1.2): IRI77_RS00845 (WP_194450204.1, 1051 aa), IRI77_RS20720 (WP_194446931.1, 440 aa)
- NuoE, NADH:ubiquinone oxidoreductase 24 kD subunit (chain E) (COG1905; EC 7.1.1.2): IRI77_RS00850 (WP_194450205.1, 185 aa), IRI77_RS20725 (WP_194446932.1, 160 aa), IRI77_RS26470 (WP_194448003.1, 94 aa)
Not found in this genome: NDUFA12 (COG3761)
